KBase model GCF_001305615.1: Reactions with no subsystem (part 2 of 2)
Organism: Actibacterium sp. EMB200-NS6
191 reactions and 207 genes.

reaction | equation | compartment | EC | gene rule | PMID
rxn05365_c0: 6-methyl-3-hydroxy-octanoyl-ACP hydro-lyase | 6-methyl-3-hydroxy-octanoyl-ACP -> H2O + 6-methyl-trans-oct-2-enoyl-ACP | cytosol | 4.2.1.0 | - | -
rxn05434_c0: 6-methyl-trans-oct-2-enoyl-ACP:NAD+ oxidoreductase (A-specific) | NADH + H+ + 6-methyl-trans-oct-2-enoyl-ACP -> NAD + 6-methyl-octanoyl-ACP | cytosol | 1.3.1.0 | TQ29_RS10535 and TQ29_RS03650 and TQ29_RS04435 | -
rxn05367_c0: 6-methyl-octanoyl-ACP:malonyl-[acyl-carrier-protein] C-acyltransferase (decarboxylating) | Malonyl-acyl-carrierprotein- + 6-methyl-octanoyl-ACP -> CO2 + ACP + 8-methyl-3-oxo-decanoyl-ACP | cytosol | 2.3.1.0 | TQ29_RS08080 and TQ29_RS07675 | -
rxn05368_c0: 8-methyl-3-oxo-decanoyl-ACP:NADP+ oxidoreductase | NADPH + H+ + 8-methyl-3-oxo-decanoyl-ACP <-> NADP + 8-methyl-3-hydroxy-decanoyl-ACP | cytosol | 1.1.1.0 | TQ29_RS04260 and TQ29_RS17530 and TQ29_RS15625 and TQ29_RS15775 and TQ29_RS17455 and TQ29_RS15730 and TQ29_RS17635 and TQ29_RS03195 and TQ29_RS08070 and TQ29_RS17650 and TQ29_RS15725 and TQ29_RS18755 | -
rxn05369_c0: 8-methyl-3-hydroxy-decanoyl-ACP hydro-lyase | 8-methyl-3-hydroxy-decanoyl-ACP -> H2O + 8-methyl-trans-dec-2-enoyl-ACP | cytosol | 4.2.1.0 | - | -
rxn05435_c0: 8-methyl-trans-dec-2-enoyl-ACP:NAD+ oxidoreductase (A-specific) | NADH + H+ + 8-methyl-trans-dec-2-enoyl-ACP -> NAD + 8-methyl-decanoyl-ACP | cytosol | 1.3.1.0 | TQ29_RS10535 and TQ29_RS03650 and TQ29_RS04435 | -
rxn05371_c0: 8-methyl-decanoyl-ACP:malonyl-[acyl-carrier-protein] C-acyltransferase (decarboxylating) | Malonyl-acyl-carrierprotein- + 8-methyl-decanoyl-ACP -> CO2 + ACP + 10-methyl-3-oxo-dodecanoyl-ACP | cytosol | 2.3.1.0 | TQ29_RS08080 and TQ29_RS07675 | -
rxn05372_c0: 10-methyl-3-oxo-dodecanoyl-ACP:NADP+ oxidoreductase | NADPH + H+ + 10-methyl-3-oxo-dodecanoyl-ACP <-> NADP + 10-methyl-3-hydroxy-dodecanoyl-ACP | cytosol | 1.1.1.0 | TQ29_RS04260 and TQ29_RS17530 and TQ29_RS15625 and TQ29_RS15775 and TQ29_RS17455 and TQ29_RS15730 and TQ29_RS17635 and TQ29_RS03195 and TQ29_RS17650 and TQ29_RS08070 and TQ29_RS15725 and TQ29_RS18755 | -
rxn05373_c0: 10-methyl-3-hydroxy-dodecanoyl-ACP hydro-lyase | 10-methyl-3-hydroxy-dodecanoyl-ACP -> H2O + 10-methyl-trans-dodec-2-enoyl-ACP | cytosol | 4.2.1.0 | - | -
rxn05436_c0: 10-methyl-trans-dodec-2-enoyl-ACP:NAD+ oxidoreductase (A-specific) | NADH + H+ + 10-methyl-trans-dodec-2-enoyl-ACP -> NAD + 10-methyl-dodecanoyl-ACP | cytosol | 1.3.1.0 | TQ29_RS10535 and TQ29_RS03650 and TQ29_RS04435 | -
rxn05375_c0: 10-methyl-dodecanoyl-ACP:malonyl-[acyl-carrier-protein] C-acyltransferase (decarboxylating) | Malonyl-acyl-carrierprotein- + 10-methyl-dodecanoyl-ACP -> CO2 + ACP + 12-methyl-3-oxo-tetra-decanoyl-ACP | cytosol | 2.3.1.0 | TQ29_RS08080 and TQ29_RS07675 | -
rxn05376_c0: 12-methyl-3-oxo-tetra-decanoyl-ACP:NADP+ oxidoreductase | NADPH + H+ + 12-methyl-3-oxo-tetra-decanoyl-ACP <-> NADP + 12-methyl-3-hydroxy-tetra-decanoyl-ACP | cytosol | 1.1.1.0 | TQ29_RS04260 and TQ29_RS17530 and TQ29_RS15775 and TQ29_RS15625 and TQ29_RS17455 and TQ29_RS15730 and TQ29_RS17635 and TQ29_RS03195 and TQ29_RS17650 and TQ29_RS08070 and TQ29_RS15725 and TQ29_RS18755 | -
rxn05377_c0: 12-methyl-3-hydroxy-tetra-decanoyl-ACP hydro-lyase | 12-methyl-3-hydroxy-tetra-decanoyl-ACP -> H2O + 12-methyl-trans-tetra-dec-2-enoyl-ACP | cytosol | 4.2.1.0 | - | -
rxn05437_c0: 12-methyl-trans-tetra-dec-2-enoyl-ACP:NAD+ oxidoreductase (A-specific) | NADH + H+ + 12-methyl-trans-tetra-dec-2-enoyl-ACP -> NAD + 12-methyl-tetra-decanoyl-ACP | cytosol | 1.3.1.0 | TQ29_RS10535 and TQ29_RS03650 and TQ29_RS04435 | -
rxn05379_c0: 12-methyl-tetra-decanoyl-ACP:malonyl-[acyl-carrier-protein] C-acyltransferase (decarboxylating) | Malonyl-acyl-carrierprotein- + 12-methyl-tetra-decanoyl-ACP -> CO2 + ACP + 14-methyl-3-oxo-hexa-decanoyl-ACP | cytosol | 2.3.1.0 | TQ29_RS08080 and TQ29_RS07675 | -
rxn05380_c0: 14-methyl-3-oxo-hexa-decanoyl-ACP:NADP+ oxidoreductase | NADPH + H+ + 14-methyl-3-oxo-hexa-decanoyl-ACP <-> NADP + 14-methyl-3-hydroxy-hexa-decanoyl-ACP | cytosol | 1.1.1.0 | TQ29_RS04260 and TQ29_RS15625 and TQ29_RS15775 and TQ29_RS17455 and TQ29_RS15730 and TQ29_RS18755 and TQ29_RS17635 and TQ29_RS03195 and TQ29_RS17650 and TQ29_RS08070 and TQ29_RS15725 and TQ29_RS17530 | -
rxn05381_c0: 14-methyl-3-hydroxy-hexa-decanoyl-ACP hydro-lyase | 14-methyl-3-hydroxy-hexa-decanoyl-ACP -> H2O + 14-methyl-trans-hexa-dec-2-enoyl-ACP | cytosol | 4.2.1.0 | - | -
rxn05438_c0: 14-methyl-trans-hexa-dec-2-enoyl-ACP:NAD+ oxidoreductase (A-specific) | NADH + H+ + 14-methyl-trans-hexa-dec-2-enoyl-ACP -> NAD + 14-methyl-hexa-decanoyl-ACP | cytosol | 1.3.1.0 | TQ29_RS10535 and TQ29_RS03650 and TQ29_RS04435 | -
rxn00973_c0: citrate hydroxymutase | Citrate <-> Isocitrate | cytosol | 4.2.1.3 | TQ29_RS07945 | -
rxn13783_c0: DNA replication | -> DNA replication | cytosol | - | TQ29_RS05920 and TQ29_RS05185 and TQ29_RS05430 and TQ29_RS01025 and TQ29_RS17965 and TQ29_RS01830 and TQ29_RS08465 and TQ29_RS01620 and TQ29_RS08595 and TQ29_RS14990 and TQ29_RS08630 and TQ29_RS07640 and TQ29_RS19760 and TQ29_RS19225 and TQ29_RS01005 and TQ29_RS11520 and TQ29_RS13430 and TQ29_RS07645 and TQ29_RS02745 and TQ29_RS03910 and TQ29_RS01000 | -
rxn12637_c0: aminopeptidase | H2O + gly-asp-L <-> Glycine + L-Aspartate | cytosol | 3.4.13.18 | TQ29_RS01470 or TQ29_RS07540 or TQ29_RS06165 or TQ29_RS01345 | -
rxn12846_c0: Gly-Phe aminopeptidase | H2O + Gly-Phe <-> Glycine + L-Phenylalanine | cytosol | 3.4.11.2 | TQ29_RS01470 or TQ29_RS07540 or TQ29_RS06165 or TQ29_RS01345 | -
rxn12641_c0: aminopeptidase | H2O + L-alanylglycine <-> Glycine + L-Alanine | cytosol | 3.4.13.18 | TQ29_RS01470 or TQ29_RS07540 or TQ29_RS06165 or TQ29_RS01345 | -
rxn12847_c0: Gly-Try aminopeptidase | H2O + Gly-Tyr <-> Glycine + L-Tyrosine | cytosol | 3.4.11.2 | TQ29_RS01470 or TQ29_RS07540 or TQ29_RS06165 or TQ29_RS01345 | -
rxn12646_c0: aminopeptidase | H2O + Gly-Gln <-> Glycine + L-Glutamine | cytosol | 3.4.13.18 | TQ29_RS01470 or TQ29_RS07540 or TQ29_RS06165 or TQ29_RS01345 | -
rxn12844_c0: Gly-Cys aminopeptidase | H2O + Gly-Cys <-> Glycine + L-Cysteine | cytosol | 3.4.11.2 | TQ29_RS01470 or TQ29_RS07540 or TQ29_RS06165 or TQ29_RS01345 | -
rxn12634_c0: methionyl aminopeptidase | H2O + gly-glu-L <-> L-Glutamate + Glycine | cytosol | - | TQ29_RS01470 or TQ29_RS07540 or TQ29_RS06165 or TQ29_RS01345 | -
rxn01210_c0: 10-Formyltetrahydrofolate:L-glutamate ligase (ADP-forming) | ATP + L-Glutamate + 10-Formyltetrahydrofolate -> ADP + Phosphate + H+ + 10-Formyl-THF-L-glutamate | cytosol | 6.3.2.12, 6.3.2.17 | TQ29_RS01410 | -
rxn12640_c0: methionyl aminopeptidase | H2O + ala-L-glu-L <-> L-Glutamate + L-Alanine | cytosol | - | TQ29_RS01470 or TQ29_RS07540 or TQ29_RS06165 or TQ29_RS01345 | -
rxn02339_c0: 4-Hydroxy-L-glutamate:2-oxoglutarate aminotransferase | 2-Oxoglutarate + 4-Hydroxy-L-glutamate <-> L-Glutamate + 4-Hydroxy-2-oxoglutarate | cytosol | 2.6.1.23 | TQ29_RS03935 and TQ29_RS03515 and TQ29_RS09400 and TQ29_RS10550 and TQ29_RS01550 | -
rxn02792_c0: gamma-glutamyltranspeptidase family protein | L-Glutamate + H+ + L-3-Cyanoalanine -> H2O + CO2 + gamma-Glutamyl-3-aminopropiononitrile | cytosol | 2.3.2.2 | TQ29_RS15905 and TQ29_RS15980 and TQ29_RS16850 | -
rxn12644_c0: methionyl aminopeptidase | H2O + ala-L-Thr-L <-> L-Alanine + L-Threonine | cytosol | - | TQ29_RS01470 or TQ29_RS07540 or TQ29_RS06165 or TQ29_RS01345 | -
rxn12639_c0: aminopeptidase | H2O + Ala-Gln <-> L-Alanine + L-Glutamine | cytosol | 3.4.13.18 | TQ29_RS01470 or TQ29_RS07540 or TQ29_RS06165 or TQ29_RS01345 | -
rxn12633_c0: aminopeptidase | H2O + ala-L-asp-L <-> L-Alanine + L-Aspartate | cytosol | 3.4.13.18 | TQ29_RS01470 or TQ29_RS07540 or TQ29_RS06165 or TQ29_RS01345 | -
rxn12642_c0: aminopeptidase | H2O + Ala-His <-> L-Alanine + L-Histidine | cytosol | 3.4.13.18 | TQ29_RS01470 or TQ29_RS07540 or TQ29_RS06165 or TQ29_RS01345 | -
rxn12636_c0: methionyl aminopeptidase | H2O + H+ + met-L-ala-L <-> L-Alanine + L-Methionine | cytosol | - | TQ29_RS01470 or TQ29_RS07540 or TQ29_RS06165 or TQ29_RS01345 | -
rxn12635_c0: aminopeptidase | H2O + Gly-Met <-> Glycine + L-Methionine | cytosol | 3.4.13.18 | TQ29_RS01470 or TQ29_RS07540 or TQ29_RS06165 or TQ29_RS01345 | -
rxn12845_c0: Gly-Leu aminopeptidase | H2O + Gly-Leu <-> Glycine + L-Leucine | cytosol | 3.4.11.2 | TQ29_RS01470 or TQ29_RS07540 or TQ29_RS06165 or TQ29_RS01345 | -
rxn12645_c0: methionyl aminopeptidase | H2O + gly-asn-L <-> Glycine + L-Asparagine | cytosol | - | TQ29_RS01470 or TQ29_RS07540 or TQ29_RS06165 or TQ29_RS01345 | -
rxn10060_c0: NAD kinase (dTTP) | NAD + TTP <-> NADP + H+ + dTDP | cytosol | 2.7.1.23 | TQ29_RS04285 | -
rxn12638_c0: methionyl aminopeptidase | H2O + gly-pro-L -> Glycine + L-Proline | cytosol | - | TQ29_RS01470 or TQ29_RS07540 or TQ29_RS06165 or TQ29_RS01345 | -
rxn02268_c0: (S)-2-methylbutanoyl-CoA:oxygen 2,3-oxidoreductase | O2 + 2 2-Methylbutyryl-CoA -> 2 H2O + 2 Tiglyl-CoA | cytosol | 1.3.99.2 | TQ29_RS18915 or (TQ29_RS18795 and TQ29_RS05705 and TQ29_RS17670 and TQ29_RS18825) | -
rxn05248_c0: FACOAL150(anteiso) | ATP + CoA + fa4 -> PPi + AMP + fa4coa | cytosol | 6.2.1.3 | TQ29_RS04455 and TQ29_RS16220 and TQ29_RS04255 and TQ29_RS17660 | -
rxn05229_c0: NCAIR synthetase and NCAIR mutase | ATP + H2CO3 + AIR -> ADP + Phosphate + H+ + 5'-Phosphoribosyl-4-carboxy-5-aminoimidazole | cytosol | - | TQ29_RS03110 and TQ29_RS03115 | -
rxn05450_c0: 14-methyl-trans-pentadec-2-enoyl-ACP:NAD+ oxidoreductase (A-specific) | NADH + H+ + 14-methyl-trans-pentadec-2-enoyl-ACP -> NAD + 14-methyl-pentadecanoyl-ACP | cytosol | 1.3.1.0 | TQ29_RS10535 and TQ29_RS03650 and TQ29_RS04435 | -
rxn06673_c0: Acetyl-CoA:carbon-dioxide ligase (ADP-forming) | Acetyl-CoA + Carboxybiotin-carboxyl-carrier protein -> Malonyl-CoA + Holo-[carboxylase] | cytosol | 6.4.1.2 | TQ29_RS15145 and TQ29_RS01415 | -
rxn05448_c0: 10-methyl-trans-undec-2-enoyl-ACP:NAD+ oxidoreductase (A-specific) | NADH + H+ + 10-methyl-trans-undec-2-enoyl-ACP -> NAD + 10-methyl-undecanoyl-ACP | cytosol | 1.3.1.0 | TQ29_RS10535 and TQ29_RS03650 and TQ29_RS04435 | -
rxn05425_c0: 10-methyl-undecanoyl-ACP:malonyl-[acyl-carrier-protein] C-acyltransferase (decarboxylating) | Malonyl-acyl-carrierprotein- + 10-methyl-undecanoyl-ACP -> CO2 + ACP + 12-methyl-3-oxo-tridecanoyl-ACP | cytosol | 2.3.1.0 | TQ29_RS08080 and TQ29_RS07675 | -
rxn05426_c0: 12-methyl-3-oxo-tridecanoyl-ACP:NADP+ oxidoreductase | NADPH + H+ + 12-methyl-3-oxo-tridecanoyl-ACP <-> NADP + 12-methyl-3-hydroxy-tridecanoyl-ACP | cytosol | 1.1.1.0 | TQ29_RS04260 and TQ29_RS15775 and TQ29_RS15625 and TQ29_RS17455 and TQ29_RS15730 and TQ29_RS18755 and TQ29_RS17635 and TQ29_RS03195 and TQ29_RS17650 and TQ29_RS08070 and TQ29_RS15725 and TQ29_RS17530 | -
rxn05446_c0: 6-methyl-trans-hept-2-enoyl-ACP:NAD+ oxidoreductase (A-specific) | NADH + H+ + 6-methyl-trans-hept-2-enoyl-ACP -> NAD + 6-methyl-heptanoyl-ACP | cytosol | 1.3.1.0 | TQ29_RS10535 and TQ29_RS03650 and TQ29_RS04435 | -
rxn05417_c0: 6-methyl-heptanoyl-ACP:malonyl-[acyl-carrier-protein] C-acyltransferase (decarboxylating) | Malonyl-acyl-carrierprotein- + 6-methyl-heptanoyl-ACP -> CO2 + ACP + 8-methyl-3-oxo-nonanoyl-ACP | cytosol | 2.3.1.0 | TQ29_RS08080 and TQ29_RS07675 | -
rxn05418_c0: 8-methyl-3-oxo-nonanoyl-ACP:NADP+ oxidoreductase | NADPH + H+ + 8-methyl-3-oxo-nonanoyl-ACP <-> NADP + 8-methyl-3-hydroxy-nonanoyl-ACP | cytosol | 1.1.1.0 | TQ29_RS04260 and TQ29_RS15775 and TQ29_RS15625 and TQ29_RS17455 and TQ29_RS15730 and TQ29_RS18755 and TQ29_RS17635 and TQ29_RS03195 and TQ29_RS17650 and TQ29_RS08070 and TQ29_RS15725 and TQ29_RS17530 | -
rxn09562_c0: guanylate kinase (GMP:dATP) | H+ + dATP + GMP <-> GDP + dADP | cytosol | - | TQ29_RS11325 and TQ29_RS08720 | -
rxn13784_c0: RNA transcription | -> RNA transcription | cytosol | - | TQ29_RS14050 and TQ29_RS01715 and TQ29_RS00385 and TQ29_RS13425 and TQ29_RS02180 and TQ29_RS01885 and TQ29_RS01895 and TQ29_RS00300 and TQ29_RS02050 | -
rxn00058_c0: Ferrocytochrome-c:oxygen oxidoreductase | O2 + 4 H+ + 4 Cytochrome c2+ <-> 2 H2O + 4 Cytochrome c3+ | cytosol | 1.7.2.1, 1.9.3.1 | (TQ29_RS15685 and TQ29_RS05445) or TQ29_RS14865 or (TQ29_RS11745 and TQ29_RS15680) or TQ29_RS14870 or TQ29_RS14875 or TQ29_RS14880 or (TQ29_RS05465 and TQ29_RS05605 and TQ29_RS15680) | -
rxn05735_c0: aldehyde dehydrogenase (aminoacetaldehyde, NAD) | H2O + NAD + Aminoacetaldehyde -> NADH + Glycine + 2 H+ | cytosol | - | TQ29_RS20005 and TQ29_RS05635 and TQ29_RS14535 and TQ29_RS11675 and TQ29_RS05670 and TQ29_RS16825 and TQ29_RS16440 and TQ29_RS11930 | -
rxn12643_c0: aminopeptidase | H2O + Ala-Leu -> L-Alanine + L-Leucine | cytosol | 3.4.13.18 | TQ29_RS01470 or TQ29_RS07540 or TQ29_RS06165 or TQ29_RS01345 | -
rxn05251_c0: FACOAL170(anteiso) | ATP + CoA + fa12 -> PPi + AMP + fa12coa | cytosol | 6.2.1.3 | TQ29_RS04255 and TQ29_RS16220 and TQ29_RS04455 and TQ29_RS17660 | -
rxn12224_c0: 2-octaprenyl-6-methoxyphenol hydroxylase | O2 + 2-Octaprenyl-6-methoxyphenol -> H2O + 2-Octaprenyl-6-methoxy-1,4-benzoquinone | cytosol | - | TQ29_RS11790 | -
rxn13782_c0: Protein biosynthesis | -> Protein biosynthesis | cytosol | - | TQ29_RS11835 and TQ29_RS01920 and TQ29_RS02055 and TQ29_RS16810 and TQ29_RS02025 and TQ29_RS14040 and TQ29_RS02045 and TQ29_RS09500 and TQ29_RS04025 and TQ29_RS03380 and TQ29_RS08045 and TQ29_RS02340 and TQ29_RS02020 and TQ29_RS01945 and TQ29_RS15090 and TQ29_RS09505 and TQ29_RS02795 and TQ29_RS01925 and TQ29_RS08780 and TQ29_RS10625 and TQ29_RS01970 and TQ29_RS02010 and TQ29_RS10420 and TQ29_RS01990 and TQ29_RS01975 and TQ29_RS14060 and TQ29_RS09245 and TQ29_RS07625 and TQ29_RS04680 and TQ29_RS09395 and TQ29_RS14055 and TQ29_RS15085 and TQ29_RS01880 and TQ29_RS02015 and TQ29_RS01995 and TQ29_RS11845 and TQ29_RS02760 and TQ29_RS02185 and TQ29_RS01960 and TQ29_RS01950 and TQ29_RS01955 and TQ29_RS01905 and TQ29_RS01930 and TQ29_RS09390 and TQ29_RS03190 and TQ29_RS15075 and TQ29_RS01655 and TQ29_RS07685 and TQ29_RS01940 and TQ29_RS16690 and TQ29_RS16965 and TQ29_RS05165 and TQ29_RS16035 and TQ29_RS08040 and TQ29_RS07735 and TQ29_RS10205 and TQ29_RS04685 and TQ29_RS08035 and TQ29_RS04030 and TQ29_RS01875 and TQ29_RS04665 and TQ29_RS02040 and TQ29_RS02000 and TQ29_RS08240 and TQ29_RS01900 and TQ29_RS15080 and TQ29_RS00995 and TQ29_RS01870 and TQ29_RS05295 and TQ29_RS06145 and TQ29_RS01980 and TQ29_RS01985 and TQ29_RS02580 and TQ29_RS02005 and TQ29_RS01935 and TQ29_RS16030 | -
rxn00137_c0: Adenosine 3',5'-bisphosphate 3'-phosphohydrolase | H2O + Adenosine 3-5-bisphosphate -> Phosphate + AMP | cytosol | 3.1.3.7 | TQ29_RS00455 | -
rxn10012_c0: acyl-CoA dehydrogenase (decanoyl-CoA) | NADH + H+ + (2E)-Decenoyl-CoA -> NAD + Decanoyl-CoA | cytosol | - | TQ29_RS18915 | -
rxn00547_c0: ATP:D-fructose 6-phosphotransferase | ATP + D-Fructose <-> ADP + H+ + D-fructose-6-phosphate | cytosol | 2.7.1.1, 2.7.1.4 | TQ29_RS04595 and TQ29_RS13940 | -
rxn00558_c0: D-glucose-6-phosphate aldose-ketose-isomerase | D-glucose-6-phosphate <-> D-fructose-6-phosphate | cytosol | 5.3.1.9 | TQ29_RS07795 | -
rxn02187_c0: 2-Acetolactate methylmutase | ALCTT <-> 2-Oxo-3-hydroxyisovalerate | cytosol | 5.4.99.3 | TQ29_RS11810 | -
rxn05460_c0: 3-Oxooctodecanoyl-ACP:malonyl-[acyl-carrier-protein] C-acyltransferase (decarboxylating) | hexadecanoyl-acp + Malonyl-acyl-carrierprotein- -> CO2 + ACP + 3-Oxooctodecanoyl-ACP | cytosol | 2.3.1.0 | TQ29_RS08080 and TQ29_RS07675 | -
rxn05461_c0: 3-Hydroxyoctodecanoyl-ACP:NADP+ oxidoreductase | NADPH + H+ + 3-Oxooctodecanoyl-ACP <-> NADP + 3-Hydroxyoctodecanoyl-ACP | cytosol | 1.1.1.0 | TQ29_RS04260 and TQ29_RS17530 and TQ29_RS15775 and TQ29_RS15625 and TQ29_RS17455 and TQ29_RS15730 and TQ29_RS17635 and TQ29_RS03195 and TQ29_RS17650 and TQ29_RS08070 and TQ29_RS15725 and TQ29_RS18755 | -
rxn04132_c0: rxn04132 | H2O + 5-Hydroxyisourate -> CO2 + H+ + (R)-Allantoin | cytosol | - | - | -
rxn05247_c0: FACOAL140(ISO) | ATP + CoA + fa1 -> PPi + AMP + fa1coa | cytosol | 6.2.1.3 | TQ29_RS04255 and TQ29_RS16220 and TQ29_RS04455 and TQ29_RS17660 | -
rxn05445_c0: 4-methyl-trans-pent-2-enoyl-ACP:NAD+ oxidoreductase (A-specific) | NADH + H+ + 4-methyl-trans-pent-2-enoyl-ACP -> NAD + 4-methyl-pentanoyl-ACP | cytosol | 1.3.1.0 | TQ29_RS10535 and TQ29_RS03650 and TQ29_RS04435 | -
rxn05413_c0: 4-methyl-pentanoyl-ACP:malonyl-[acyl-carrier-protein] C-acyltransferase (decarboxylating) | Malonyl-acyl-carrierprotein- + 4-methyl-pentanoyl-ACP -> CO2 + ACP + 6-methyl-3-oxo-heptanoyl-ACP | cytosol | 2.3.1.0 | TQ29_RS08080 and TQ29_RS07675 | -
rxn05414_c0: 6-methyl-3-oxo-heptanoyl-ACP:NADP+ oxidoreductase | NADPH + H+ + 6-methyl-3-oxo-heptanoyl-ACP <-> NADP + 6-methyl-3-hydroxy-heptanoyl-ACP | cytosol | 1.1.1.0 | TQ29_RS04260 and TQ29_RS15775 and TQ29_RS15625 and TQ29_RS17455 and TQ29_RS15730 and TQ29_RS18755 and TQ29_RS17635 and TQ29_RS03195 and TQ29_RS17650 and TQ29_RS08070 and TQ29_RS15725 and TQ29_RS17530 | -
rxn05449_c0: 12-methyl-trans-tridec-2-enoyl-ACP:NAD+ oxidoreductase (A-specific) | NADH + H+ + 12-methyl-trans-tridec-2-enoyl-ACP -> NAD + 12-methyl-tridecanoyl-ACP | cytosol | 1.3.1.0 | TQ29_RS10535 and TQ29_RS03650 and TQ29_RS04435 | -
rxn05429_c0: 12-methyl-tridecanoyl-ACP:malonyl-[acyl-carrier-protein] C-acyltransferase (decarboxylating) | Malonyl-acyl-carrierprotein- + 12-methyl-tridecanoyl-ACP -> CO2 + ACP + 14-methyl-3-oxo-pentadecanoyl-ACP | cytosol | 2.3.1.0 | TQ29_RS08080 and TQ29_RS07675 | -
rxn05430_c0: 14-methyl-3-oxo-pentadecanoyl-ACP:NADP+ oxidoreductase | NADPH + H+ + 14-methyl-3-oxo-pentadecanoyl-ACP <-> NADP + 14-methyl-3-hydroxy-pentadecanoyl-ACP | cytosol | 1.1.1.0 | TQ29_RS04260 and TQ29_RS17530 and TQ29_RS15775 and TQ29_RS15625 and TQ29_RS17455 and TQ29_RS15730 and TQ29_RS17635 and TQ29_RS03195 and TQ29_RS08070 and TQ29_RS17650 and TQ29_RS15725 and TQ29_RS18755 | -
rxn00743_c0: Glycerone phosphate phosphohydrolase (alkaline optimum) | H2O + Glycerone-phosphate -> Phosphate + Glycerone | cytosol | 3.1.3.1, 3.1.3.2 | TQ29_RS12145 and TQ29_RS06440 and TQ29_RS15115 and TQ29_RS17110 and TQ29_RS11720 and TQ29_RS03210 and TQ29_RS14595 and TQ29_RS04270 and TQ29_RS04730 and TQ29_RS16800 and TQ29_RS07935 | -
rxn10202_c0: glycerol-3-phosphate: acyl-coa acyltransferase (16:0) | H+ + Glycerol-3-phosphate + Palmitoyl-CoA -> CoA + 1-hexadecanoyl-sn-glycerol 3-phosphate | cytosol | 2.3.1.15 | TQ29_RS07680 and TQ29_RS15345 | -
rxn10211_c0: palmitoyl-1-acylglycerol-3-phosphate O-acyltransferase | Palmitoyl-CoA + 1-hexadecanoyl-sn-glycerol 3-phosphate -> CoA + 1,2-dihexadecanoyl-sn-glycerol 3-phosphate | cytosol | 2.3.1.51 | TQ29_RS09460 | -
rxn03236_c0: 4a-hydroxytetrahydrobiopterin hydro-lyase | 4a-Hydroxytetrahydrobiopterin <-> H2O + Dihydrobiopterin | cytosol | 4.2.1.96 | TQ29_RS01495 | -
rxn05252_c0: FACOAL170(ISO) | ATP + CoA + fa11 -> PPi + AMP + fa11coa | cytosol | 6.2.1.3 | TQ29_RS04255 and TQ29_RS16220 and TQ29_RS04455 and TQ29_RS17660 | -
rxn05249_c0: FACOAL150(ISO) | ATP + CoA + fa3 -> PPi + AMP + fa3coa | cytosol | 6.2.1.3 | TQ29_RS17660 and TQ29_RS04455 and TQ29_RS04255 and TQ29_RS16220 | -
rxn01241_c0: Dihydrolipoamide:NAD+ oxidoreductase | NAD + Dihydrolipoamide <-> NADH + H+ + Lipoamide | cytosol | 1.8.1.4 | TQ29_RS10840 or TQ29_RS02390 | -
rxn05447_c0: 8-methyl-trans-non-2-enoyl-ACP:NAD+ oxidoreductase (A-specific) | NADH + H+ + 8-methyl-trans-non-2-enoyl-ACP -> NAD + 8-methyl-nonanoyl-ACP | cytosol | 1.3.1.0 | TQ29_RS10535 and TQ29_RS03650 and TQ29_RS04435 | -
rxn05421_c0: 8-methyl-nonanoyl-ACP:malonyl-[acyl-carrier-protein] C-acyltransferase (decarboxylating) | Malonyl-acyl-carrierprotein- + 8-methyl-nonanoyl-ACP -> CO2 + ACP + 10-methyl-3-oxo-undecanoyl-ACP | cytosol | 2.3.1.0 | TQ29_RS08080 and TQ29_RS07675 | -
rxn05422_c0: 10-methyl-3-oxo-undecanoyl-ACP:NADP+ oxidoreductase | NADPH + H+ + 10-methyl-3-oxo-undecanoyl-ACP <-> NADP + 10-methyl-3-hydroxy-undecanoyl-ACP | cytosol | 1.1.1.0 | TQ29_RS04260 and TQ29_RS17530 and TQ29_RS15775 and TQ29_RS15625 and TQ29_RS17455 and TQ29_RS15730 and TQ29_RS17635 and TQ29_RS03195 and TQ29_RS17650 and TQ29_RS08070 and TQ29_RS15725 and TQ29_RS18755 | -
rxn10013_c0: acyl-CoA dehydrogenase (dodecanoyl-CoA) | NADH + H+ + (2E)-Dodecenoyl-CoA -> NAD + Lauroyl-CoA | cytosol | - | TQ29_RS18915 | -
rxn04133_c0: rxn04133 | H2O + 5-Hydroxyisourate -> CO2 + H+ + Allantoin | cytosol | - | - | -
rxn00231_c0: Acetamide amidohydrolase | H2O + Acetamide -> NH3 + Acetate | cytosol | 3.5.1.4 | TQ29_RS00360 | -
rxn05464_c0: trans-Octodec-2-enoyl-ACP:NAD+ oxidoreductase (A-specific) | NADH + H+ + trans-Octodec-2-enoyl-ACP -> NAD + Octodecanoyl-ACP | cytosol | 1.3.1.0 | TQ29_RS10535 and TQ29_RS03650 and TQ29_RS04435 | -
rxn01923_c0: 2-Methylpropanoyl-CoA:oxygen 2,3-oxidoreductase | O2 + 2 Isobutyryl-CoA -> 2 H2O + 2 Methacrylyl-CoA | cytosol | 1.3.99.2 | TQ29_RS18795 and TQ29_RS05705 and TQ29_RS17670 and TQ29_RS18825 | -
rxn12239_c0: 4-hydroxy-benzyl-alcohol dehydrogenase | NAD + 4-Hydroxy-benzylalcohol -> NADH + H+ + p-Hydroxybenzaldehyde | cytosol | - | - | -
rxn12008_c0: rxn12008 | Isopentenyldiphosphate + all-trans-Heptaprenyl diphosphate -> PPi + H+ + Farnesylfarnesylgeraniol | cytosol | 2.5.1.- | - | -
rxn01072_c0: Ethanolamine:oxygen oxidoreductase (deaminating) | NH3 + H2O2 + Glycolaldehyde -> H2O + O2 + Aminoethanol | cytosol | 1.4.3.8 | - | -
rxn04675_c0: menaquinone biosynthesis protein-related | 2-Oxoglutarate + H+ + Isochorismate -> CO2 + Pyruvate + SHCHC | cytosol | 2.5.1.64, 4.1.1.71, 4.1.3.- | - | -
rxn02185_c0: 2-Acetolactate pyruvate-lyase (carboxylating) | TPP + ALCTT <-> Pyruvate + 2-Hydroxyethyl-ThPP | cytosol | 2.2.1.6 | TQ29_RS10480 and TQ29_RS10485 | -
rxn03194_c0: (S)-2-Aceto-2-hydroxybutanoate pyruvate-lyase (carboxylating) | 2-Oxobutyrate + 2-Hydroxyethyl-ThPP <-> TPP + 2-Aceto-2-hydroxybutanoate | cytosol | 2.2.1.6 | TQ29_RS10480 and TQ29_RS10485 | -
rxn00125_c0: S-Adenosyl-L-methionine hydrolase | H+ + 5-Methylthioadenosine + L-Homoserine -> H2O + S-Adenosyl-L-methionine | cytosol | 3.3.1.2 | - | -
rxn10336_c0: stearoyl-cardiolipin synthase | 2 Phosphatidylglycerol dioctadecanoyl -> Glycerol + Stearoylcardiolipin (B. subtilis) | cytosol | - | - | -
rxn07438_c0: peptide-methionine:thioredoxin-disulfide S-oxidoreductase | H2O + trdox + Peptide-L-methionine <-> trdrd + Peptide-L-methionine (R)-S-oxide | cytosol | 1.8.4.12 | TQ29_RS07700 and TQ29_RS06120 | -
rxn09296_c0: hydrogen peroxide reductase (thioredoxin) | H2O2 + trdrd -> 2 H2O + trdox | cytosol | 1.11.1.- | TQ29_RS09995 | -